Mycolic acid biosynthesis in Antricoccus suffuscus

Class: Lipid metabolism. Proteins placed by automatic annotation (unreviewed entries).

Member: enoyl-[acyl-carrier-protein] reductase (NADH) (EC 1.3.1.9). Genes: CLV47_102448 (A0A2T1A5J9)
  a 2,3-saturated acyl-[ACP] + NAD(+) = a (2E)-enoyl-[ACP] + NADH + H(+) [RHEA:10240]
